Menaquinone biosynthesis in Myxococcus stipitatus DSM 14675

Class: Quinol/quinone metabolism. Proteins placed by automatic annotation (unreviewed entries).

Sub-pathway: menaquinol from 1,4-dihydroxy-2-naphthoate
Step 1 of 2: 1,4-dihydroxy-2-naphthoate polyprenyltransferase (EC 2.5.1.74). Genes: menA (MYSTI_04444, L7UCF5)
  an all-trans-polyprenyl diphosphate + 1,4-dihydroxy-2-naphthoate + H(+) = a 2-demethylmenaquinol + CO2 + diphosphate [RHEA:26478]
Step 2 of 2: demethylmenaquinone methyltransferase (EC 2.1.1.163). Genes: menG (MYSTI_04449, L7UCG0)
  a 2-demethylmenaquinol + S-adenosyl-L-methionine = a menaquinol + S-adenosyl-L-homocysteine + H(+) [RHEA:42640]

Not placed at a step:
Member: o-succinylbenzoate synthase (EC 4.2.1.113). Genes: menC (MYSTI_04443, L7UDQ1)
  (1R,6R)-6-hydroxy-2-succinyl-cyclohexa-2,4-diene-1-carboxylate = 2-succinylbenzoate + H2O [RHEA:10196]
Member: o-succinylbenzoate--CoA ligase (EC 6.2.1.26). Genes: menE (MYSTI_04442, L7U9W3)
  2-succinylbenzoate + ATP + CoA = 2-succinylbenzoyl-CoA + AMP + diphosphate [RHEA:17009]
Member: 2-succinyl-5-enolpyruvyl-6-hydroxy-3-cyclohexene-1-carboxylic-acid synthase (EC 2.2.1.9). Genes: menD (MYSTI_04446, L7UCX6)
  isochorismate + 2-oxoglutarate + H(+) = 5-enolpyruvoyl-6-hydroxy-2-succinyl-cyclohex-3-ene-1-carboxylate + CO2 [RHEA:25593]
Member: 2-succinyl-6-hydroxy-2,4-cyclohexadiene-1-carboxylate synthase (EC 4.2.99.20). Genes: menH (MYSTI_04445, L7UH13)
  5-enolpyruvoyl-6-hydroxy-2-succinyl-cyclohex-3-ene-1-carboxylate = (1R,6R)-6-hydroxy-2-succinyl-cyclohexa-2,4-diene-1-carboxylate + pyruvate [RHEA:25597]
Member: 1,4-dihydroxy-2-naphthoyl-CoA synthase (EC 4.1.3.36). Genes: menB (MYSTI_03645, L7U7V5)
  2-succinylbenzoyl-CoA + H(+) = 1,4-dihydroxy-2-naphthoyl-CoA + H2O [RHEA:26562]
